EMBL GEMs Syntrophothermus lipocalidus DSM 12680: Citric Acid Cycle
Organism: Syntrophothermus lipocalidus DSM 12680
4 reactions and 6 genes.
The model file names no subsystems; reactions are grouped by the subsystem or pathway that their identifiers have in BiGG, VMH, KEGG or MetaCyc, so a group may be only a fragment of its pathway.

1. Aconitase (ACONT), EC 4.2.1.3
   Citrate <-> Isocitrate  (cytosol)
   Genes: WP_013174695.1 and WP_013174696.1

2. Isocitrate dehydrogenase (NADP) (ICDHyr), EC 1.1.1.42
   Isocitrate + NADP+ <-> 2-Oxoglutarate + CO2 + NADPH  (cytosol)
   Genes: WP_013174697.1

3. Fumarase (FUM), EC 4.2.1.2
   Fumarate + H2O <-> L-Malate  (cytosol)
   Genes: WP_013176200.1 and WP_013176201.1

4. Malate dehydrogenase (MDH), EC 1.1.1.37
   L-Malate + NAD+ <-> H+ + NADH + Oxaloacetate  (cytosol)
   Genes: WP_013175511.1